GMP biosynthesis via salvage pathway in Serratia oryzae

Class: Purine metabolism. Proteins placed by automatic annotation (unreviewed entries).

Sub-pathway: GMP from guanine
Step 1 of 1: hypoxanthine phosphoribosyltransferase (EC 2.4.2.8); xanthine phosphoribosyltransferase (EC 2.4.2.22). Genes: gpt (BMI79_20845, A0A1S8CED7)
  GMP + diphosphate = guanine + 5-phospho-alpha-D-ribose 1-diphosphate [RHEA:25424]
  IMP + diphosphate = hypoxanthine + 5-phospho-alpha-D-ribose 1-diphosphate [RHEA:17973]
  XMP + diphosphate = xanthine + 5-phospho-alpha-D-ribose 1-diphosphate [RHEA:10800]

Not placed at a step:
Member: inosine kinase (EC 2.7.1.73). Genes: gsk (BMI79_03755, A0A1S8CN75)
  inosine + ATP = IMP + ADP + H(+) [RHEA:21140]
  guanosine + ATP = GMP + ADP + H(+) [RHEA:27710]
